EMBL GEMs Nocardioides szechwanensis CGMCC 1 11147: Purine and Pyrimidine Biosynthesis
Organism: Nocardioides szechwanensis CGMCC 1 11147
21 reactions and 25 genes.
The model file names no subsystems; reactions are grouped by the subsystem or pathway that their identifiers have in BiGG, VMH, KEGG or MetaCyc, so a group may be only a fragment of its pathway.

reaction | equation | compartment | EC | gene rule | PMID
Adenylosuccinate synthase | L-Aspartate + GTP + IMP -> N6-(1,2-Dicarboxyethyl)-AMP + GDP + 2 H+ + Phosphate | cytosol | 6.3.4.4 | WP_091025533.1 | -
Adenylsuccinate lyase | N6-(1,2-Dicarboxyethyl)-AMP <-> AMP + Fumarate | cytosol | 4.3.2.2 | WP_091025540.1 | -
Adenylosuccinate lyase | (S)-2-[5-Amino-1-(5-phospho-D-ribosyl)imidazole-4-carboxamido]succinate <-> 5-Amino-1-(5-Phospho-D-ribosyl)imidazole-4-carboxamide + Fumarate | cytosol | 4.3.2.2 | WP_091025540.1 | -
Phosphoribosylaminoimidazolecarboxamide formyltransferase | 10-Formyltetrahydrofolate + 5-Amino-1-(5-Phospho-D-ribosyl)imidazole-4-carboxamide <-> 5-Formamido-1-(5-phospho-D-ribosyl)imidazole-4-carboxamide + 5,6,7,8-Tetrahydrofolate | cytosol | 2.1.2.3 | WP_091025848.1 | -
IMP cyclohydrolase | H2O + IMP <-> 5-Formamido-1-(5-phospho-D-ribosyl)imidazole-4-carboxamide | cytosol | 3.5.4.10 | WP_091025848.1 | -
Phosphoribosylglycinamide formyltransferase | 10-Formyltetrahydrofolate + N1-(5-Phospho-D-ribosyl)glycinamide <-> N2-Formyl-N1-(5-phospho-D-ribosyl)glycinamide + H+ + 5,6,7,8-Tetrahydrofolate | cytosol | 2.1.2.2 | WP_091025847.1 | -
Phosphoribosylformylglycinamidine synthase | ATP + N2-Formyl-N1-(5-phospho-D-ribosyl)glycinamide + L-Glutamine + H2O -> ADP + 2-(Formamido)-N1-(5-phospho-D-ribosyl)acetamidine + L-Glutamate + H+ + Phosphate | cytosol | 6.3.5.3 | WP_091024451.1 and WP_091025547.1 | -
Phosphoribosylaminoimidazole synthase | ATP + 2-(Formamido)-N1-(5-phospho-D-ribosyl)acetamidine -> ADP + 5-amino-1-(5-phospho-D-ribosyl)imidazole + 2 H+ + Phosphate | cytosol | 6.3.3.1 | WP_091023327.1 | -
Aspartate carbamoyltransferase | L-Aspartate + Carbamoyl phosphate -> N-Carbamoyl-L-aspartate + H+ + Phosphate | cytosol | 2.1.3.2 | WP_091025937.1 | -
Dihydroorotase | (S)-Dihydroorotate + H2O <-> N-Carbamoyl-L-aspartate + H+ | cytosol | 3.5.2.3 | WP_091021733.1 or WP_091025936.1 | -
CTP synthase (glutamine) | ATP + L-Glutamine + H2O + UTP -> ADP + CTP + L-Glutamate + 2 H+ + Phosphate | cytosol | 6.3.4.2 | WP_091023077.1 | -
Dihydoorotic acid dehydrogenase (quinone8) | (S)-Dihydroorotate + Ubiquinone-8 -> Orotate + Ubiquinol-8 | cytosol | - | WP_091025933.1 | -
Orotate phosphoribosyltransferase | Orotidine 5'-phosphate + Diphosphate <-> Orotate + 5-Phospho-alpha-D-ribose 1-diphosphate | cytosol | 2.4.2.10 | WP_091025525.1 | -
Glutamine phosphoribosyldiphosphate amidotransferase | L-Glutamine + H2O + 5-Phospho-alpha-D-ribose 1-diphosphate -> L-Glutamate + Diphosphate + 5-Phospho-beta-D-ribosylamine | cytosol | 2.4.2.14 | WP_091022055.1 or WP_091023326.1 | -
Phosphoribosylglycinamide synthase | ATP + Glycine + 5-Phospho-beta-D-ribosylamine <-> ADP + N1-(5-Phospho-D-ribosyl)glycinamide + H+ + Phosphate | cytosol | 6.3.4.13 | WP_091025538.1 | -
Dihydroorotic acid (menaquinone-8) | (S)-Dihydroorotate + Menaquinone 8 -> Menaquinol 8 + Orotate | cytosol | - | WP_091025933.1 | -
IMP dehydrogenase | H2O + IMP + NAD+ -> H+ + NADH + Xanthosine 5'-phosphate | cytosol | 1.1.1.205 | WP_091024953.1 or WP_091025785.1 or WP_091026415.1 or (WP_091022743.1 and WP_091025783.1 and WP_091025785.1) | -
GMP synthase | ATP + Ammonium + Xanthosine 5'-phosphate -> AMP + GMP + 2 H+ + Diphosphate | cytosol | 6.3.5.2 | WP_091026106.1 | -
GMP synthase | ATP + L-Glutamine + H2O + Xanthosine 5'-phosphate -> AMP + L-Glutamate + GMP + 2 H+ + Diphosphate | cytosol | 6.3.5.2 | WP_091025794.1 or WP_091026106.1 | -
Orotidine-5'-phosphate decarboxylase | H+ + Orotidine 5'-phosphate -> CO2 + UMP | cytosol | 4.1.1.23 | WP_091025932.1 | -
Phosphoribosylaminoimidazolesuccinocarboxamide synthase | 5-amino-1-(5-phospho-D-ribosyl)imidazole-4-carboxylate + L-Aspartate + ATP -> (S)-2-[5-Amino-1-(5-phospho-D-ribosyl)imidazole-4-carboxamido]succinate + ADP + H+ + Phosphate | cytosol | 6.3.2.6 | WP_091025542.1 | -